Organism: Campylobacter geochelonis. Proteins placed by automatic annotation (unreviewed entries).

Sub-pathway: AMP from ADP
Step 1 of 1: adenylate kinase (EC 2.7.4.3). Genes: adk (ERS672216_01824, A0A128ELV7)
  AMP + ATP = 2 ADP [RHEA:12973]

Sub-pathway: AMP from adenine
Step 1 of 1: adenine phosphoribosyltransferase (EC 2.4.2.7). Genes: apt (ERS672216_01887, A0A128ER40)
  AMP + diphosphate = 5-phospho-alpha-D-ribose 1-diphosphate + adenine [RHEA:16609]

Pathway: AMP biosynthesis via salvage pathway (purine metabolism) in Campylobacter geochelonis.
